Cutin, suberine and wax biosynthesis - Malus domestica (apple)
KEGG pathway mdm00073
Organism: Malus domestica (apple) (Eukaryotes > Plants > Eudicots > Rose family)
The steps and any description are KEGG's general ones. This genome's genes are matched to them by orthology.
Class: Metabolism > Lipid metabolism

Reactions
  Long-chain aldehyde => Alkane. Long-chain aldehyde <=> Alkane + CO (R09466, EC 4.1.99.5). Catalysed by aldehyde decarbonylase: 103406883, 103433190, 139197352.
  Hexadecanoic acid => 16-Hydroxypalmitate. Hexadecanoic acid + [Reduced NADPH---hemoprotein reductase] + Oxygen <=> 16-Hydroxypalmitate + [Oxidized NADPH---hemoprotein reductase] + H2O (R09451, EC 1.14.14.80). Catalysed by long-chain fatty acid omega-monooxygenase: 103451801.
  Feruloyl-CoA + 16-Hydroxypalmitate => 16-Feruloyloxypalmitate. Feruloyl-CoA + 16-Hydroxypalmitate <=> CoA + 16-Feruloyloxypalmitate (R09106, EC 2.3.1.188). Catalysed by omega-hydroxypalmitate O-feruloyl transferase: 103440744.
  16-Hydroxypalmitate <=> 16-Oxopalmitate (R09448, EC 1.1.-.-). Catalysed by fatty acid omega-hydroxy dehydrogenase: 103453566.
  (9Z)-Octadecenoic acid => 18-Hydroxyoleate. (9Z)-Octadecenoic acid + [Reduced NADPH---hemoprotein reductase] + Oxygen <=> 18-Hydroxyoleate + [Oxidized NADPH---hemoprotein reductase] + H2O (R09452, EC 1.14.14.80). Catalysed by long-chain fatty acid omega-monooxygenase: 103451801.
  18-Hydroxyoleate <=> 18-Oxooleate (R09455, EC 1.1.-.-). Catalysed by fatty acid omega-hydroxy dehydrogenase: 103453566.
  Docosanoic acid => 22-Hydroxydocosanoate. Docosanoic acid + NADPH + Oxygen + H+ <=> 22-Hydroxydocosanoate + NADP+ + H2O (R09454, EC 1.14.-.-). Catalysed by fatty acid omega-hydroxylase: 103403397, 103451451.
  22-Hydroxydocosanoate <=> 22-Oxodocosanoate (R09456, EC 1.1.-.-). Catalysed by fatty acid omega-hydroxy dehydrogenase: 103453566.
